Pathway: Glyoxylate and dicarboxylate metabolism - Streptococcus oriscaviae
KEGG pathway sos00630
Organism: Streptococcus oriscaviae (Prokaryotes > Bacteria > Bacilli > Streptococcus)
The steps and any description are KEGG's general ones. This genome's genes are matched to them by orthology.
Class: Metabolism > Carbohydrate metabolism

Reactions:
Acetyl-CoA => Acetoacetyl-CoA. 2 Acetyl-CoA <=> CoA + Acetoacetyl-CoA (R00238, EC 2.3.1.9). Catalysed by acetyl-CoA C-acetyltransferase: INT76_03220, INT76_03610.
(R)-3-Hydroxybutanoyl-CoA => Crotonoyl-CoA. (R)-3-Hydroxybutanoyl-CoA <=> Crotonoyl-CoA + H2O (R03027, EC 4.2.1.55). Catalysed by 3-hydroxybutyryl-CoA dehydratase: INT76_03240.
2-Phosphoglycolate => Glycolate. 2-Phosphoglycolate + H2O <=> Glycolate + Orthophosphate (R01334, EC 3.1.3.18). Catalysed by phosphoglycolate phosphatase: INT76_02475.
Glycine => L-Serine. 5,10-Methylenetetrahydrofolate + Glycine + H2O <=> Tetrahydrofolate + L-Serine (R00945, EC 2.1.2.1). Catalysed by glycine hydroxymethyltransferase: INT76_01550.
Glycine => Ammonia. Glycine + Tetrahydrofolate + NAD+ <=> 5,10-Methylenetetrahydrofolate + Ammonia + CO2 + NADH + H+ (R01221, EC 1.4.1.27). Catalysed by dihydrolipoyl dehydrogenase: lpdA (INT76_04750).
Acetyl-CoA + Oxaloacetate <=> Citrate. Citrate + CoA <=> Acetyl-CoA + H2O + Oxaloacetate (R00351, EC 2.3.3.5). Catalysed by 2-methylcitrate synthase: INT76_02700.
Citrate <=> cis-Aconitate. Citrate <=> cis-Aconitate + H2O (R01325, EC 4.2.1.3). Catalysed by aconitate hydratase A / 2-methylisocitrate dehydratase: acnA (INT76_02705).
cis-Aconitate <=> Isocitrate. Isocitrate <=> cis-Aconitate + H2O (R01900, EC 4.2.1.3). Catalysed by aconitate hydratase A / 2-methylisocitrate dehydratase: acnA.
L-Glutamate => L-Glutamine. ATP + L-Glutamate + Ammonia <=> ADP + Orthophosphate + L-Glutamine (R00253, EC 6.3.1.2). Catalysed by glutamine synthetase: glnA (INT76_05875).
D-Glycerate => 2-Phospho-D-glycerate. D-Glycerate + ATP <=> 2-Phospho-D-glycerate + ADP (R08572, EC 2.7.1.165). Catalysed by glycerate 2-kinase: INT76_02470.
4-Hydroxy-2-oxoglutarate <=> Pyruvate + Glyoxylate (R00470, EC 4.1.3.42). Catalysed by 2-dehydro-3-deoxyphosphogluconate aldolase / (4S)-4-hydroxy-2-oxoglutarate aldolase: INT76_10635.
